PpGpp biosynthesis in Halomonas aestuarii

Class: Purine metabolism. Proteins placed by automatic annotation (unreviewed entries).

Sub-pathway: ppGpp from GDP
Step 1 of 1: guanosine-3',5'-bis(diphosphate) 3'-diphosphatase (EC 3.1.7.2). Genes: BOX17_07610 (A0A1J0VFP9)
  guanosine 3',5'-bis(diphosphate) + H2O = GDP + diphosphate + H(+) [RHEA:14253]
